Organism: Wylensekiella montiformis. Proteins placed by automatic annotation (unreviewed entries).

Sub-pathway: AMP from IMP
Step 1 of 2: adenylosuccinate synthase (EC 6.3.4.4). Genes: purA (FYJ78_04780, A0A6I2UQQ1)
  IMP + L-aspartate + GTP = N(6)-(1,2-dicarboxyethyl)-AMP + GDP + phosphate + 2 H(+) [RHEA:15753]
Step 2 of 2: adenylosuccinate lyase (EC 4.3.2.2). Genes: FYJ78_04785 (A0A6I2UWS1)
  (2S)-2-[5-amino-1-(5-phospho-beta-D-ribosyl)imidazole-4-carboxamido]succinate = 5-amino-1-(5-phospho-beta-D-ribosyl)imidazole-4-carboxamide + fumarate [RHEA:23920]
  N(6)-(1,2-dicarboxyethyl)-AMP = fumarate + AMP [RHEA:16853]

Pathway: AMP biosynthesis via de novo pathway (purine metabolism) in Wylensekiella montiformis.
